Multi-process regulation > phosphatidylinositol and inositol phosphate system > biosynthesis > phosphatidylinositol kinase activities > phosphatidylinositol 4-kinase complex > component NPG
Arabidopsis thaliana, MapMan bin assignment (MapMan store resource 532)

Identifier: 27.6.1.4.3.2
Parent bin: Multi-process regulation > phosphatidylinositol and inositol phosphate system > biosynthesis > phosphatidylinositol kinase activities > phosphatidylinositol 4-kinase complex

Genes assigned to this bin (3):
- NPG1 (tetratricopeptide repeat (TPR)-containing protein)
- NPGR1 (no pollen germination related 1)
- NPGR2 (no pollen germination related 2)
